# Solute transport > porins > outer membrane porin (OEP21)

Organism: Musa acuminata
Source: MapMan bin assignment (PLAZA 5.0)

Genes assigned to this bin (2):
- Ma00_g00390
- Ma01_g02500

Identifier: 24.4.2
Parent bin: Solute transport > porins
